Wnt signaling pathway - Glossina fuscipes (tsetse fly)
KEGG pathway gfs04310
Organism: Glossina fuscipes (tsetse fly) (Eukaryotes > Animals > Insects > Diptera)
The steps and any description are KEGG's general ones. This genome's genes are matched to them by orthology.
Class: Environmental Information Processing > Signal transduction

[Interactions and regulation (reference wiring, genes placed by orthology)]
  por activates Wnt5 group (Wnt5, Wnt6, Wnt10, wg, 119644442 [WNT5], 119644444 [WNT5]).
  Wnt5 group activates fz4 group (fz4, fz, 119645119 [FZD5_8], 119637179 [FZDN]) and arr.
  arr binds fz4 group.
  fz4 group acts indirectly on dsh.
  dsh binds CkIIalpha/CkIIbeta.
  Notum inhibits Wnt5 group.
  Pka-C1 binds Psn.
  Pka-C1 phosphorylates arm.
  Psn activates arm.
  119642535 [CSNK1A] binds Axn and arm.
  Axn binds dco, dsh, Apc2 and arm.
  Apc2 binds arm and dsh.
  Tak1 phosphorylates nmo.
  Sirt1 inhibits arm.
  pont binds arm.
  shf inhibits Wnt5 group.
  nkd activates dsh.
  nkd inhibits dsh.
  dsh acts indirectly on Rac2/Mtl/RhoL.
  dsh binds Vang and esn/pk.
  esn/pk binds Vang.
  Rac2/Mtl/RhoL activates bsk.
  Apc2 binds 119634465 [SKP1] group (119634465 [SKP1], 119634466 [SKP1], 119634854 [SKP1], 119634856 [SKP1], 119635136 [SKP1], 119640060 [SKP1], 119643642 [SKP1]).
  119634465 [SKP1] group binds ebi.
  ebi binds Apc2.
  ebi ubiquitinates arm.
  sina/119635415 [SIAH1] binds 119640758 [CACYBP] and arm.
  119640758 [CACYBP] binds 119634465 [SKP1] group.
  slmb ubiquitinates arm.
  slmb binds 119634465 [SKP1] group.
  119634465 [SKP1] group binds Cul1.
  Cul1 binds Roc1a/119631557 [RBX1].
  Rho1 acts indirectly on bsk.
  Rho1 dissociates from DAAM.
  DAAM binds dsh.
  fz4 group binds dlp, Ror and Drl-2/dnt/drl.
  Wnt5/119644442 [WNT5]/119644444 [WNT5] activates fz4 group.
  fz4 group acts indirectly on Plc21C/norpA.
  Plc21C/norpA is linked to CaMKII, 119634972 [PPP3C] group (119634972 [PPP3C], 119635192 [PPP3C], 119639439 [PPP3C], 119636902 [PPP3R]) and Pkc53E via Calcium cation.

[Genes]
  por (119637440): protein-serine O-palmitoleoyltransferase porcupine [K00181; EC 2.3.1.250]
  wg (119632864): protein wingless [K03209]
  Wnt5 (119636063): protein Wnt-5 [K00444]
  119644442: protein Wnt-5-like [K00444]
  119644444: protein Wnt-5-like [K00444]
  Wnt6 (119633312): protein Wnt-6 [K00445]
  Wnt10 (119633075): protein Wnt-10b [K01357]
  Notum (119632259): palmitoleoyl-protein carboxylesterase NOTUM isoform X1 [K19882; EC 3.1.1.98]
  shf (119634928): protein shifted isoform X1 [K01691]
  dally (119631257): division abnormally delayed protein [K02306]
  rk (119641081): leucine-rich repeat-containing G-protein coupled receptor 4 isoform X1 [K08399]
  fz (119631888): frizzled isoform X1 [K02432]
  fz4 (119640655): frizzled-4 [K02354]
  119645119: frizzled-2-like [K02375]
  119637179: frizzled-3 [K04690]
  arr (119636798): low-density lipoprotein receptor-related protein 6 [K03068]
  dco (119634974): discs overgrown protein kinase [K08960; EC 2.7.11.1]
  dsh (119634727): segment polarity protein dishevelled [K02353]
  CkIIalpha (119634950): casein kinase II subunit alpha [K03097; EC 2.7.11.1]
  CkIIbeta (119631676): casein kinase II subunit beta isoform X1 [K03115]
  nkd (119631851): protein naked cuticle [K03213]
  arm (119637646): armadillo segment polarity protein isoform X1 [K02105]
  Axn (119639217): axin isoform X1 [K02157]
  Apc2 (119642032): adenomatous polyposis coli protein [K02085]
  119642535: casein kinase I [K08957; EC 2.7.11.1]
  119638902: LOW QUALITY PROTEIN: colorectal mutant cancer protein [K26734]
  Sirt1 (119635485): NAD-dependent histone deacetylase sirtuin-1 isoform X1 [K11411; EC 2.3.1.286]
  CtBP (119638433): C-terminal-binding protein isoform X1 [K04496; EC 1.1.1.428]
  gro (119638926): protein groucho isoform X1 [K04497]
  p120ctn (119641236): catenin delta-2 [K23491]
  nej (119633572): histone acetyltransferase p300 isoform X1 [K04498; EC 2.3.1.48]
  pont (119634803): ruvB-like helicase 1 [K04499; EC 5.6.2.4]
  Med (119639409): mothers against decapentaplegic homolog 4 isoform X1 [K04501]
  Smox (119641546): mothers against decapentaplegic homolog 3 [K23605]
  Tak1 (119644768): mitogen-activated protein kinase kinase kinase 7 [K04427; EC 2.7.11.25]
  nmo (119645168): serine/threonine-protein kinase NLK isoform X1 [K04468; EC 2.7.11.24]
  Myc (119631965): myc protein isoform X1 [K04377]
  Jra (119639762): transcription factor AP-1 isoform X1 [K04448]
  119644623: G2/mitotic-specific cyclin-A [K10151]
  Psn (119632056): presenilin homolog isoform X1 [K04505; EC 3.4.23.-]
  Pka-C1 (119634254): cAMP-dependent protein kinase catalytic subunit 1 [K04345; EC 2.7.11.11]
  sina (119632660): E3 ubiquitin-protein ligase sina isoform X1 [K04506; EC 2.3.2.27]
  119635415: E3 ubiquitin-protein ligase sina-like [K04506; EC 2.3.2.27]
  119640758: calcyclin-binding protein [K04507]
  119634465: S-phase kinase-associated protein 1-like [K03094]
  119634466: S-phase kinase-associated protein 1-like [K03094]
  119634854: uncharacterized protein LOC119634854 [K03094]
  119634856: S-phase kinase-associated protein 1-like [K03094]
  119635136: S-phase kinase-associated protein 1-like [K03094]
  119640060: S-phase kinase-associated protein 1-like [K03094]
  119643642: S-phase kinase-associated protein 1-like [K03094]
  ebi (119633242): F-box-like/WD repeat-containing protein ebi [K04508]
  slmb (119639398): F-box/WD repeat-containing protein 11 [K03362]
  Cul1 (119641220): cullin homolog 1 [K03347]
  119631557: RING-box protein 1A-like [K03868; EC 2.3.2.32]
  Roc1a (119637363): RING-box protein 1A [K03868; EC 2.3.2.32]
  stan (119636178): protocadherin-like wing polarity protein stan isoform X1 [K04600]
  Vang (119641223): vang-like protein 1 [K04510]
  esn (119635690): protein espinas [K04511]
  pk (119636060): protein prickle isoform X1 [K04511]
  DAAM (119645038): disheveled-associated activator of morphogenesis 1 isoform X1 [K04512]
  Rho1 (119636568): ras-like GTP-binding protein Rho1 isoform X1 [K04513]
  Rac2 (119631416): ras-related protein Rac1 [K04392]
  Mtl (119638763): ras-related C3 botulinum toxin substrate 1 [K04392]
  RhoL (119639162): ras-like GTP-binding protein RhoL isoform X1 [K04392]
  bsk (119642985): stress-activated protein kinase JNK isoform X1 [K04440; EC 2.7.11.24]
  dlp (119632560): glypican-4 [K08110]
  Ror (119640347): tyrosine-protein kinase transmembrane receptor Ror [K05122; EC 2.7.10.1]
  Drl-2 (119636176): tyrosine-protein kinase Dnt isoform X1 [K05128; EC 2.7.10.1]
  dnt (119640433): tyrosine-protein kinase Dnt [K05128; EC 2.7.10.1]
  drl (119640561): tyrosine-protein kinase Drl [K05128; EC 2.7.10.1]
  Plc21C (119632832): 1-phosphatidylinositol 4,5-bisphosphate phosphodiesterase classes I and II [K05858; EC 3.1.4.11]
  norpA (119644554): 1-phosphatidylinositol 4,5-bisphosphate phosphodiesterase isoform X1 [K05858; EC 3.1.4.11]
  CaMKII (119633846): calcium/calmodulin-dependent protein kinase type II alpha chain isoform X1 [K04515; EC 2.7.11.17]
  119634972: serine/threonine-protein phosphatase 2B catalytic subunit 1 isoform X1 [K04348; EC 3.1.3.16]
  119635192: serine/threonine-protein phosphatase 2B catalytic subunit 2 [K04348; EC 3.1.3.16]
  119639439: serine/threonine-protein phosphatase 2B catalytic subunit 3 [K04348; EC 3.1.3.16]
  119636902: calcineurin subunit [K06268]
  Pkc53E (119642219): protein kinase C, brain isozyme isoform X1 [K02677; EC 2.7.11.13]
